Organism: Solanum tuberosum
Source: MapMan bin assignment (Mercator4 v7, UniTato)

Genes assigned to this bin (1):
- Soltu.DM.05G001110

MapMan bin: Protein biosynthesis > ribosome biogenesis > small ribosomal subunit (SSU) > SSU processome > pre-40S ribosomal subunit nuclear assembly > RNA stabilisation > assembly factor *(UTP2/NOP14)
Identifier: 17.1.3.2.2.5.3
Parent bin: Protein biosynthesis > ribosome biogenesis > small ribosomal subunit (SSU) > SSU processome > pre-40S ribosomal subunit nuclear assembly > RNA stabilisation
